AMP biosynthesis via salvage pathway in Nitrosomonas communis

Class: Purine metabolism. Proteins placed by automatic annotation (unreviewed entries).

Sub-pathway: AMP from ADP
Step 1 of 1: adenylate kinase (EC 2.7.4.3). Genes: adk (AAW31_07685, A0A0F7KJ91), adk (SAMN05421863_104122, A0A1I4SJX2)
  AMP + ATP = 2 ADP [RHEA:12973]

Sub-pathway: AMP from adenine
Step 1 of 1: adenine phosphoribosyltransferase (EC 2.4.2.7). Genes: apt (AAW31_09040, A0A0F7KGL1), apt (SAMN05421863_100135, A0A1I4ISN8)
  AMP + diphosphate = 5-phospho-alpha-D-ribose 1-diphosphate + adenine [RHEA:16609]
